# RNA biosynthesis > DNA-dependent RNA polymerase (Pol) complexes > Pol I catalytic components > subunit 2

Organism: Populus trichocarpa
Source: MapMan bin assignment (PLAZA 5.0)

Genes assigned to this bin (1):
- LOC7455807 (DNA-directed RNA polymerase I subunit 2)

Identifier: 15.1.1.2
Parent bin: RNA biosynthesis > DNA-dependent RNA polymerase (Pol) complexes > Pol I catalytic components
